L-phenylalanine biosynthesis in Billgrantia pellis

Class: Amino-acid biosynthesis. Proteins placed by automatic annotation (unreviewed entries).

Sub-pathway: phenylpyruvate from prephenate
Step 1 of 1: prephenate dehydratase (EC 4.2.1.51); chorismate mutase (EC 5.4.99.5). Genes: pheA (F0A17_02645, A0A7V7G3G1)
  prephenate + H(+) = 3-phenylpyruvate + CO2 + H2O [RHEA:21648]
  chorismate = prephenate [RHEA:13897]
